One subsystem of EMBL GEMs Desulfitobacterium dichloroeliminans LMG P 21439, a genome-scale metabolic model of Desulfitobacterium dichloroeliminans LMG P 21439: 118 reactions and 12 genes.
The model file names no subsystems; reactions are grouped by the subsystem or pathway that their identifiers have in BiGG, VMH, KEGG or MetaCyc, so a group may be only a fragment of its pathway.

- 2-Acyl-sn-glycero-3-phosphoglycerol (n-C12:0) + ATP + Dodecanoate (n-C12:0) => AMP + Phosphatidylglycerol (didodecanoyl, n-C12:0) + Diphosphate in the cytosol. 2-acyl-glycerophospho-glycerol acyltransferase (n-C12:0), no gene assigned.
- 2-Acyl-sn-glycero-3-phosphoglycerol (n-C14:0) + ATP + Tetradecanoate (n-C14:0) => AMP + Phosphatidylglycerol (ditetradecanoyl, n-C14:0) + Diphosphate in the cytosol. 2-acyl-glycerophospho-glycerol acyltransferase (n-C14:0), no gene assigned.
- 2-Acyl-sn-glycero-3-phosphoglycerol (n-C16:0) + ATP + Hexadecanoate (n-C16:0) => AMP + Phosphatidylglycerol (dihexadecanoyl, n-C16:0) + Diphosphate in the cytosol. 2-acyl-glycerophospho-glycerol acyltransferase (n-C16:0), no gene assigned.
- 2-Acyl-sn-glycero-3-phosphoglycerol (n-C18:0) + ATP + Octadecanoate (n-C18:0) => AMP + Phosphatidylglycerol (dioctadecanoyl, n-C18:0) + Diphosphate in the cytosol. 2-acyl-glycerophospho-glycerol acyltransferase (n-C18:0), no gene assigned.
- 2-Acyl-sn-glycero-3-phosphoglycerol (n-C18:1) + ATP + Octadecenoate (n-C18:1) => AMP + Phosphatidylglycerol (dioctadec-11-enoyl, n-C18:1) + Diphosphate in the cytosol. 2-acyl-glycerophospho-glycerol acyltransferase (n-C18:1), no gene assigned.
- Dodecanoyl-ACP (n-C12:0ACP) + H+ + Phosphate => Acyl carrier protein + Dodecanoly-phosphate (n-C12:0) in the cytosol. Acyl-(acyl carrier protein):phosphate acyltransferase (C12:0), encoded by WP_015263063.1.
- Dodecanoly-phosphate (n-C12:0) + Glycerol 3-phosphate => 1-dodecanoyl-sn-glycerol 3-phosphate + H+ + Phosphate in the cytosol. Acyl-phosphate:glycerol-3-phosphate acyltransferase (C12:0), encoded by WP_015262733.1.
- 1-dodecanoyl-sn-glycerol 3-phosphate + Dodecanoyl-ACP (n-C12:0ACP) => Acyl carrier protein + 1,2-didodecanoyl-sn-glycerol 3-phosphate in the cytosol. 1-tetradecanoyl-sn-glycerol 3-phosphate O-acyltransferase (n-C12:0) (EC 2.3.1.51), no gene assigned.
- CTP + H+ + 1,2-didodecanoyl-sn-glycerol 3-phosphate => CDP-1,2-didodecanoylglycerol + Diphosphate in the cytosol. CDP-diacylglycerol synthetase (n-C12:0) (EC 2.7.7.41), encoded by WP_015262965.1 or WP_015262979.1.
- CDP-1,2-didodecanoylglycerol + Glycerol 3-phosphate => CMP + H+ + Phosphatidylglycerophosphate (didodecanoyl, n-C12:0) in the cytosol. Phosphatidylglycerol synthase (n-C12:0) (EC 2.7.8.5), encoded by WP_015262601.1.
- CDP-1,2-didodecanoylglycerol + L-Serine => CMP + H+ + Phosphatidylserine (didodecanoyl, n-C12:0) in the cytosol. Phosphatidylserine syntase (n-C12:0) (EC 2.7.8.8), encoded by WP_041219404.1.
- H+ + Phosphatidylserine (didodecanoyl, n-C12:0) => CO2 + Phosphatidylethanolamine (didodecanoyl, n-C12:0) in the cytosol. Phosphatidylserine decarboxylase (n-C12:0) (EC 4.1.1.65), encoded by WP_015262857.1.
- H+ + Myristoyl-ACP (n-C14:0ACP) + Phosphate => Acyl carrier protein + Tetradecanoyl-phosphate (n-C14:0) in the cytosol. Acyl-(acyl carrier protein):phosphate acyltransferase (C14:0), encoded by WP_015263063.1.
- Glycerol 3-phosphate + Tetradecanoyl-phosphate (n-C14:0) => 1-tetradecanoyl-sn-glycerol 3-phosphate + H+ + Phosphate in the cytosol. Acyl-phosphate:glycerol-3-phosphate acyltransferase (C14:0), encoded by WP_015262733.1.
- 1-tetradecanoyl-sn-glycerol 3-phosphate + Myristoyl-ACP (n-C14:0ACP) => Acyl carrier protein + 1,2-ditetradecanoyl-sn-glycerol 3-phosphate in the cytosol. 1-tetradecanoyl-sn-glycerol 3-phosphate O-acyltransferase (n-C14:0) (EC 2.3.1.51), no gene assigned.
- CTP + H+ + 1,2-ditetradecanoyl-sn-glycerol 3-phosphate => CDP-1,2-ditetradecanoylglycerol + Diphosphate in the cytosol. CDP-diacylglycerol synthetase (n-C14:0) (EC 2.7.7.41), encoded by WP_015262965.1 or WP_015262979.1.
- CDP-1,2-ditetradecanoylglycerol + Glycerol 3-phosphate => CMP + H+ + Phosphatidylglycerophosphate (ditetradecanoyl, n-C14:0) in the cytosol. Phosphatidylglycerol synthase (n-C14:0), encoded by WP_015262601.1.
- CDP-1,2-ditetradecanoylglycerol + L-Serine => CMP + H+ + Phosphatidylserine (ditetradecanoyl, n-C14:0) in the cytosol. Phosphatidylserine syntase (n-C14:0), encoded by WP_041219404.1.
- H+ + Phosphatidylserine (ditetradecanoyl, n-C14:0) => CO2 + Phosphatidylethanolamine (ditetradecanoyl, n-C14:0) in the cytosol. Phosphatidylserine decarboxylase (n-C14:0), encoded by WP_015262857.1.
- H+ + Phosphate + Cis-tetradec-7-enoyl-[acyl-carrier protein] (n-C14:1) => Acyl carrier protein + Tetradecanoyl-phosphate (n-C14:1) in the cytosol. Acyl-(acyl carrier protein):phosphate acyltransferase (C14:1), encoded by WP_015263063.1.
- Glycerol 3-phosphate + Tetradecanoyl-phosphate (n-C14:1) => 1-tetradec-7-enoyl-sn-glycerol 3-phosphate + H+ + Phosphate in the cytosol. Acyl-phosphate:glycerol-3-phosphate acyltransferase (C14:1), encoded by WP_015262733.1.
- 1-tetradec-7-enoyl-sn-glycerol 3-phosphate + Cis-tetradec-7-enoyl-[acyl-carrier protein] (n-C14:1) => Acyl carrier protein + 1,2-ditetradec-7-enoyl-sn-glycerol 3-phosphate in the cytosol. 1-tetradec-7-enoyl-sn-glycerol 3-phosphate O-acyltransferase (n-C14:1) (EC 2.3.1.51), no gene assigned.
- CTP + H+ + 1,2-ditetradec-7-enoyl-sn-glycerol 3-phosphate => CDP-1,2-ditetradec-7-enoylglycerol + Diphosphate in the cytosol. CDP-diacylglycerol synthetase (n-C14:1) (EC 2.7.7.41), encoded by WP_015262979.1.
- CDP-1,2-ditetradec-7-enoylglycerol + L-Serine => CMP + H+ + Phosphatidylserine (ditetradec-7-enoyl, n-C14:1) in the cytosol. Phosphatidylserine syntase (n-C14:1), encoded by WP_041219404.1.
- H+ + Phosphatidylserine (ditetradec-7-enoyl, n-C14:1) => CO2 + Phosphatidylethanolamine (ditetradec-7-enoyl, n-C14:1) in the cytosol. Phosphatidylserine decarboxylase (n-C14:1), no gene assigned.
- H+ + Palmitoyl-ACP (n-C16:0ACP) + Phosphate => Acyl carrier protein + Hexadecanoyl-phosphate (n-C16:0) in the cytosol. Acyl-(acyl carrier protein):phosphate acyltransferase (C16:0), encoded by WP_015263063.1.
- Glycerol 3-phosphate + Hexadecanoyl-phosphate (n-C16:0) => 1-hexadecanoyl-sn-glycerol 3-phosphate + H+ + Phosphate in the cytosol. Acyl-phosphate:glycerol-3-phosphate acyltransferase (C16:0), encoded by WP_015262733.1.
- 1-hexadecanoyl-sn-glycerol 3-phosphate + Palmitoyl-ACP (n-C16:0ACP) => Acyl carrier protein + 1,2-dihexadecanoyl-sn-glycerol 3-phosphate in the cytosol. 1-hexadecanoyl-sn-glycerol 3-phosphate O-acyltransferase (n-C16:0) (EC 2.3.1.51), encoded by WP_015262739.1.
- CTP + H+ + 1,2-dihexadecanoyl-sn-glycerol 3-phosphate => CDP-1,2-dihexadecanoylglycerol + Diphosphate in the cytosol. CDP-diacylglycerol synthetase (n-C16:0) (EC 2.7.7.41), encoded by WP_015262965.1 or WP_015262979.1.
- CDP-1,2-dihexadecanoylglycerol + Glycerol 3-phosphate => CMP + H+ + Phosphatidylglycerophosphate (dihexadecanoyl, n-C16:0) in the cytosol. Phosphatidylglycerol synthase (n-C16:0) (EC 2.7.8.5), encoded by WP_015262601.1.
- CDP-1,2-dihexadecanoylglycerol + L-Serine => CMP + H+ + Phosphatidylserine (dihexadecanoyl, n-C16:0) in the cytosol. Phosphatidylserine syntase (n-C16:0) (EC 2.7.8.8), encoded by WP_041219404.1.
- H+ + Phosphatidylserine (dihexadecanoyl, n-C16:0) => CO2 + Phosphatidylethanolamine (dihexadecanoyl, n-C16:0) in the cytosol. Phosphatidylserine decarboxylase (n-C16:0) (EC 4.1.1.65), encoded by WP_015262857.1.
- H+ + Cis-hexadec-9-enoyl-[acyl-carrier protein] (n-C16:1) + Phosphate => Acyl carrier protein + Hexadecanoyl-phosphate (n-C16:1) in the cytosol. Acyl-(acyl carrier protein):phosphate acyltransferase (C16:1), encoded by WP_015263063.1.
- Glycerol 3-phosphate + Hexadecanoyl-phosphate (n-C16:1) => 1-hexadec-9-enoyl-sn-glycerol 3-phosphate + H+ + Phosphate in the cytosol. Acyl-phosphate:glycerol-3-phosphate acyltransferase (C16:1), encoded by WP_015262733.1.
- 1-hexadec-9-enoyl-sn-glycerol 3-phosphate + Cis-hexadec-9-enoyl-[acyl-carrier protein] (n-C16:1) => Acyl carrier protein + 1,2-dihexadec-9-enoyl-sn-glycerol 3-phosphate in the cytosol. 1-hexadec-7-enoyl-sn-glycerol 3-phosphate O-acyltransferase (n-C16:1) (EC 2.3.1.51), encoded by WP_015262739.1.
- CTP + H+ + 1,2-dihexadec-9-enoyl-sn-glycerol 3-phosphate => CDP-1,2-dihexadec-9-enoylglycerol + Diphosphate in the cytosol. CDP-diacylglycerol synthetase (n-C16:1) (EC 2.7.7.41), encoded by WP_015262965.1 or WP_015262979.1.
- CDP-1,2-dihexadec-9-enoylglycerol + Glycerol 3-phosphate => CMP + H+ + Phosphatidylglycerophosphate (dihexadec-9-enoyl, n-C16:1) in the cytosol. Phosphatidylglycerol synthase (n-C16:1) (EC 2.7.8.5), encoded by WP_015262601.1.
- H2O + Phosphatidylglycerophosphate (dihexadec-9-enoyl, n-C16:1) => Phosphatidylglycerol (dihexadec-9-enoyl, n-C16:1) + Phosphate in the cytosol. Phosphatidylglycerol phosphate phosphatase (n-C16:1) (EC 3.1.3.27), no gene assigned.
- CDP-1,2-dihexadec-9-enoylglycerol + L-Serine => CMP + H+ + Phosphatidylserine (dihexadec-9-enoyl, n-C16:1) in the cytosol. Phosphatidylserine syntase (n-C16:1) (EC 2.7.8.8), encoded by WP_041219404.1.
- H+ + Phosphatidylserine (dihexadec-9-enoyl, n-C16:1) => CO2 + Phosphatidylethanolamine (dihexadec-9enoyl, n-C16:1) in the cytosol. Phosphatidylserine decarboxylase (n-C16:1) (EC 4.1.1.65), encoded by WP_015262857.1.
- H+ + Octadecanoyl-ACP (n-C18:0ACP) + Phosphate => Acyl carrier protein + Octadecanoyl-phosphate (n-C18:0) in the cytosol. Acyl-(acyl carrier protein):phosphate acyltransferase (C18:0), encoded by WP_015263063.1.
- Glycerol 3-phosphate + Octadecanoyl-phosphate (n-C18:0) => 1-octadecanoyl-sn-glycerol 3-phosphate + H+ + Phosphate in the cytosol. Acyl-phosphate:glycerol-3-phosphate acyltransferase (C18:0), encoded by WP_015262733.1.
- 1-octadecanoyl-sn-glycerol 3-phosphate + Octadecanoyl-ACP (n-C18:0ACP) => Acyl carrier protein + 1,2-dioctadecanoyl-sn-glycerol 3-phosphate in the cytosol. 1-octadecanoyl-sn-glycerol 3-phosphate O-acyltransferase (n-C18:0) (EC 2.3.1.51), encoded by WP_015262739.1.
- CTP + H+ + 1,2-dioctadecanoyl-sn-glycerol 3-phosphate => CDP-1,2-dioctadecanoylglycerol + Diphosphate in the cytosol. CDP-diacylglycerol synthetase (n-C18:0) (EC 2.7.7.41), encoded by WP_015262965.1 or WP_015262979.1.
- CDP-1,2-dioctadecanoylglycerol + Glycerol 3-phosphate => CMP + H+ + Phosphatidylglycerophosphate (dioctadecanoyl, n-C18:0) in the cytosol. Phosphatidylglycerol synthase (n-C18:0) (EC 2.7.8.5), encoded by WP_015262601.1.
- CDP-1,2-dioctadecanoylglycerol + L-Serine => CMP + H+ + Phosphatidylserine (dioctadecanoyl, n-C18:0) in the cytosol. Phosphatidylserine syntase (n-C18:0) (EC 2.7.8.8), encoded by WP_041219404.1.
- H+ + Phosphatidylserine (dioctadecanoyl, n-C18:0) => CO2 + Phosphatidylethanolamine (dioctadecanoyl, n-C18:0) in the cytosol. Phosphatidylserine decarboxylase (n-C18:0) (EC 4.1.1.65), encoded by WP_015262857.1.
- H+ + Cis-octadec-11-enoyl-[acyl-carrier protein] (n-C18:1) + Phosphate => Acyl carrier protein + Octadecanoyl-phosphate (n-C18:1) in the cytosol. Acyl-(acyl carrier protein):phosphate acyltransferase (C18:1), encoded by WP_015263063.1.
- Glycerol 3-phosphate + Octadecanoyl-phosphate (n-C18:1) => 1-octadec-11-enoyl-sn-glycerol 3-phosphate + H+ + Phosphate in the cytosol. Acyl-phosphate:glycerol-3-phosphate acyltransferase (C18:1), encoded by WP_015262733.1.
- 1-octadec-11-enoyl-sn-glycerol 3-phosphate + Cis-octadec-11-enoyl-[acyl-carrier protein] (n-C18:1) => Acyl carrier protein + 1,2-dioctadec-11-enoyl-sn-glycerol 3-phosphate in the cytosol. 1-octadec-7-enoyl-sn-glycerol 3-phosphate O-acyltransferase (n-C18:1) (EC 2.3.1.51), encoded by WP_015262739.1.
- CTP + H+ + 1,2-dioctadec-11-enoyl-sn-glycerol 3-phosphate => CDP-1,2-dioctadec-11-enoylglycerol + Diphosphate in the cytosol. CDP-diacylglycerol synthetase (n-C18:1) (EC 2.7.7.41), encoded by WP_015262965.1 or WP_015262979.1.
- CDP-1,2-dioctadec-11-enoylglycerol + Glycerol 3-phosphate => CMP + H+ + Phosphatidylglycerophosphate (dioctadec-11-enoyl, n-C18:1) in the cytosol. Phosphatidylglycerol synthase (n-C18:1) (EC 2.7.8.5), encoded by WP_015262601.1.
- CDP-1,2-dioctadec-11-enoylglycerol + L-Serine => CMP + H+ + Phosphatidylserine (dioctadec-11-enoyl, n-C18:1) in the cytosol. Phosphatidylserine syntase (n-C18:1) (EC 2.7.8.8), encoded by WP_041219404.1.
- H+ + Phosphatidylserine (dioctadec-11-enoyl, n-C18:1) => CO2 + Phosphatidylethanolamine (dioctadec-11-enoyl, n-C18:1) in the cytosol. Phosphatidylserine decarboxylase (n-C18:1) (EC 4.1.1.65), encoded by WP_015262857.1.
- 1,2-Diacyl-sn-glycerol (didodecanoyl, n-C12:0) + ATP => ADP + H+ + 1,2-didodecanoyl-sn-glycerol 3-phosphate in the cytosol. Diacylglycerol kinase (n-C12:0), encoded by WP_015261173.1 or WP_015263357.1.
- 1,2-Diacyl-sn-glycerol (ditetradecanoyl, n-C14:0) + ATP => ADP + H+ + 1,2-ditetradecanoyl-sn-glycerol 3-phosphate in the cytosol. Diacylglycerol kinase (n-C14:0), encoded by WP_015261173.1 or WP_015263357.1.
- 1,2-Diacyl-sn-glycerol (dihexadecanoyl, n-C16:0) + ATP => ADP + H+ + 1,2-dihexadecanoyl-sn-glycerol 3-phosphate in the cytosol. Diacylglycerol kinase (n-C16:0) (EC 2.7.1.107), encoded by WP_015261173.1 or WP_015263357.1.
- 1,2-Diacyl-sn-glycerol (dihexadec-9-enoyl, n-C16:1) + ATP => ADP + H+ + 1,2-dihexadec-9-enoyl-sn-glycerol 3-phosphate in the cytosol. Diacylglycerol kinase (n-C16:1), encoded by WP_015261173.1 or WP_015263357.1.
- 1,2-Diacyl-sn-glycerol (dioctadecanoyl, n-C18:0) + ATP => ADP + H+ + 1,2-dioctadecanoyl-sn-glycerol 3-phosphate in the cytosol. Diacylglycerol kinase (n-C18:0), encoded by WP_015261173.1 or WP_015263357.1.
- 1,2-Diacyl-sn-glycerol (dioctadec-11-enoyl, n-C18:1) + ATP => ADP + H+ + 1,2-dioctadec-11-enoyl-sn-glycerol 3-phosphate in the cytosol. Diacylglycerol kinase (n-C18:1), encoded by WP_015261173.1 or WP_015263357.1.
- Dodecanoyl-ACP (n-C12:0ACP) + Glycerol 3-phosphate => 1-dodecanoyl-sn-glycerol 3-phosphate + Acyl carrier protein in the cytosol. Glycerol-3-phosphate acyltransferase (C12:0) (EC 2.3.1.15), encoded by WP_015263063.1.
- Glycerol 3-phosphate + Myristoyl-ACP (n-C14:0ACP) => 1-tetradecanoyl-sn-glycerol 3-phosphate + Acyl carrier protein in the cytosol. Glycerol-3-phosphate acyltransferase (C14:0) (EC 2.3.1.15), encoded by WP_015263063.1.
- Glycerol 3-phosphate + Palmitoyl-ACP (n-C16:0ACP) => 1-hexadecanoyl-sn-glycerol 3-phosphate + Acyl carrier protein in the cytosol. Glycerol-3-phosphate acyltransferase (C16:0) (EC 2.3.1.15), encoded by WP_015263063.1.
- Glycerol 3-phosphate + Cis-hexadec-9-enoyl-[acyl-carrier protein] (n-C16:1) => 1-hexadec-9-enoyl-sn-glycerol 3-phosphate + Acyl carrier protein in the cytosol. Glycerol-3-phosphate acyltransferase (C16:1) (EC 2.3.1.15), encoded by WP_015263063.1.
- Glycerol 3-phosphate + Octadecanoyl-ACP (n-C18:0ACP) => 1-octadecanoyl-sn-glycerol 3-phosphate + Acyl carrier protein in the cytosol. Glycerol-3-phosphate acyltransferase (C18:0) (EC 2.3.1.15), encoded by WP_015263063.1.
- Glycerol 3-phosphate + Cis-octadec-11-enoyl-[acyl-carrier protein] (n-C18:1) => 1-octadec-11-enoyl-sn-glycerol 3-phosphate + Acyl carrier protein in the cytosol. Glycerol-3-phosphate acyltransferase (C18:1) (EC 2.3.1.15), encoded by WP_015263063.1.
- Glycerol 3-phosphate + NAD+ <=> Dihydroxyacetone phosphate + H+ + NADH in the cytosol. Glycerol-3-phosphate dehydrogenase (NAD) (EC 1.1.1.94), encoded by WP_015262732.1.
- H2O + 1,2-didodecanoyl-sn-glycerol 3-phosphate => 1,2-Diacyl-sn-glycerol (didodecanoyl, n-C12:0) + Phosphate in the periplasm. Phosphatidate phosphatase (periplasmic, n-C12:0), no gene assigned.
- H2O + 1,2-ditetradecanoyl-sn-glycerol 3-phosphate => 1,2-Diacyl-sn-glycerol (ditetradecanoyl, n-C14:0) + Phosphate in the periplasm. Phosphatidate phosphatase (periplasmic, n-C14:0), no gene assigned.
- H2O + 1,2-dihexadecanoyl-sn-glycerol 3-phosphate => 1,2-Diacyl-sn-glycerol (dihexadecanoyl, n-C16:0) + Phosphate in the periplasm. Phosphatidate phosphatase (periplasmic, n-C16:0) (EC 3.1.3.4), no gene assigned.
- H2O + 1,2-dioctadecanoyl-sn-glycerol 3-phosphate => 1,2-Diacyl-sn-glycerol (dioctadecanoyl, n-C18:0) + Phosphate in the periplasm. Phosphatidate phosphatase (periplasmic, n-C18:0), no gene assigned.
- H2O + 1,2-dioctadec-11-enoyl-sn-glycerol 3-phosphate => 1,2-Diacyl-sn-glycerol (dioctadec-11-enoyl, n-C18:1) + Phosphate in the periplasm. Phosphatidate phosphatase (periplasmic, n-C18:1), no gene assigned.
- H2O + Phosphatidylglycerophosphate (didodecanoyl, n-C12:0) => Phosphatidylglycerol (didodecanoyl, n-C12:0) + Phosphate in the periplasm. Phosphatidylglycerol phosphate phosphatase (periplasm, n-C14:0) (EC 3.1.3.27), no gene assigned.
- H2O + Phosphatidylglycerol (didodecanoyl, n-C12:0) => 2-Acyl-sn-glycero-3-phosphoglycerol (n-C12:0) + Dodecanoate (n-C12:0) + H+ in the periplasm. Phospholipase A1 (phosphatidylglycerol, n-C12:0) (periplasm), no gene assigned.
- H2O + Phosphatidylglycerol (didodecanoyl, n-C12:0) => 1-Acyl-sn-glycero-3-phosphoglycerol (n-C12:0) + Dodecanoate (n-C12:0) + H+ in the periplasm. Phospholipase A2 (phosphatidylglycerol, n-C12:0) (periplasm), no gene assigned.
- 1-Acyl-sn-glycero-3-phosphoglycerol (n-C12:0) + H2O => Dodecanoate (n-C12:0) + Glycerophosphoglycerol + H+ in the periplasm. Lysophospholipase L1 (2-acylglycerophosphoglycerol, n-C12:0) (periplasm), encoded by WP_015263491.1.
- Glycerophosphoglycerol + H2O => Glycerol + Glycerol 3-phosphate + H+ in the periplasm. Glycerophosphodiester phosphodiesterase (Glycerophosphoglycerol) (EC 3.1.4.46), no gene assigned.
- 2 Phosphatidylglycerol (dihexadec-9-enoyl, n-C16:1) <=> Cardiolipin (tetrahexadec-9-enoyl, n-C16:1) + Glycerol in the periplasm. Cardiolipin synthase (periplasmic, n-C16:1), no gene assigned.
- Cardiolipin (tetrahexadec-9-enoyl, n-C16:1) + H2O => H+ + 1,2-dihexadec-9-enoyl-sn-glycerol 3-phosphate + Phosphatidylglycerol (dihexadec-9-enoyl, n-C16:1) in the periplasm. Cardiolipin hydrolase (periplasm, n-C16:1), no gene assigned.
- H2O + 1,2-dihexadec-9-enoyl-sn-glycerol 3-phosphate => 1,2-Diacyl-sn-glycerol (dihexadec-9-enoyl, n-C16:1) + Phosphate in the periplasm. Phosphatidate phosphatase (periplasmic, n-C16:1), no gene assigned.
- H2O + 1,2-dihexadec-9-enoyl-sn-glycerol 3-phosphate => 1-hexadec-9-enoyl-sn-glycerol 3-phosphate + H+ + Hexadecenoate (n-C16:1) in the periplasm. Phospholipase A2 (phosphatidate, n-C16:1) (periplasm), no gene assigned.
- 1-hexadec-9-enoyl-sn-glycerol 3-phosphate + H2O => Glycerol 3-phosphate + H+ + Hexadecenoate (n-C16:1) in the periplasm. Lysophospholipase L1 (2-acylglycerophosphotidate, n-C16:1) (periplasm), encoded by WP_015263491.1.
- H2O + Phosphatidylglycerol (dihexadec-9-enoyl, n-C16:1) => 1-Acyl-sn-glycero-3-phosphoglycerol (n-C16:1) + H+ + Hexadecenoate (n-C16:1) in the periplasm. Phospholipase A2 (phosphatidylglycerol, n-C16:1) (periplasm), no gene assigned.
- 1-Acyl-sn-glycero-3-phosphoglycerol (n-C16:1) + H2O => Glycerophosphoglycerol + H+ + Hexadecenoate (n-C16:1) in the periplasm. Lysophospholipase L1 (2-acylglycerophosphoglycerol, n-C16:1) (periplasm), encoded by WP_015263491.1.
- H2O + Phosphatidylglycerophosphate (ditetradecanoyl, n-C14:0) => Phosphatidylglycerol (ditetradecanoyl, n-C14:0) + Phosphate in the periplasm. Phosphatidylglycerol phosphate phosphatase (periplasm, n-C14:0), no gene assigned.
- H2O + Phosphatidylglycerol (ditetradecanoyl, n-C14:0) => 2-Acyl-sn-glycero-3-phosphoglycerol (n-C14:0) + H+ + Tetradecanoate (n-C14:0) in the periplasm. Phospholipase A1 (phosphatidylglycerol, n-C14:0) (periplasm), no gene assigned.
- H2O + Phosphatidylglycerol (ditetradecanoyl, n-C14:0) => 1-Acyl-sn-glycero-3-phosphoglycerol (n-C14:0) + H+ + Tetradecanoate (n-C14:0) in the periplasm. Phospholipase A2 (phosphatidylglycerol, n-C14:0) (periplasm), no gene assigned.
- 1-Acyl-sn-glycero-3-phosphoglycerol (n-C14:0) + H2O => Glycerophosphoglycerol + H+ + Tetradecanoate (n-C14:0) in the periplasm. Lysophospholipase L1 (2-acylglycerophosphoglycerol, n-C14:0) (periplasm), encoded by WP_015263491.1.
- H2O + Phosphatidylglycerophosphate (dihexadecanoyl, n-C16:0) => Phosphatidylglycerol (dihexadecanoyl, n-C16:0) + Phosphate in the periplasm. Phosphatidylglycerol phosphate phosphatase (periplasm, n-C16:0) (EC 3.1.3.27), no gene assigned.
- H2O + Phosphatidylglycerol (dihexadecanoyl, n-C16:0) => 2-Acyl-sn-glycero-3-phosphoglycerol (n-C16:0) + H+ + Hexadecanoate (n-C16:0) in the periplasm. Phospholipase A1 (phosphatidylglycerol, n-C16:0) (periplasm), no gene assigned.
- H2O + Phosphatidylglycerol (dihexadecanoyl, n-C16:0) => 1-Acyl-sn-glycero-3-phosphoglycerol (n-C16:0) + H+ + Hexadecanoate (n-C16:0) in the periplasm. Phospholipase A2 (phosphatidylglycerol, n-C16:0) (periplasm), no gene assigned.
- 1-Acyl-sn-glycero-3-phosphoglycerol (n-C16:0) + H2O => Glycerophosphoglycerol + H+ + Hexadecanoate (n-C16:0) in the periplasm. Lysophospholipase L1 (2-acylglycerophosphoglycerol, n-C16:0) (periplasm), encoded by WP_015263491.1.
- H2O + Phosphatidylglycerophosphate (dihexadec-9-enoyl, n-C16:1) => Phosphatidylglycerol (dihexadec-9-enoyl, n-C16:1) + Phosphate in the periplasm. Phosphatidylglycerol phosphate phosphatase (periplasm, n-C16:1) (EC 3.1.3.27), no gene assigned.
- H2O + Phosphatidylglycerophosphate (dioctadecanoyl, n-C18:0) => Phosphatidylglycerol (dioctadecanoyl, n-C18:0) + Phosphate in the periplasm. Phosphatidylglycerol phosphate phosphatase (periplasm, n-C18:0) (EC 3.1.3.27), no gene assigned.
- H2O + Phosphatidylglycerol (dioctadecanoyl, n-C18:0) => 2-Acyl-sn-glycero-3-phosphoglycerol (n-C18:0) + H+ + Octadecanoate (n-C18:0) in the periplasm. Phospholipase A1 (phosphatidylglycerol, n-C18:0) (periplasm), no gene assigned.
- H2O + Phosphatidylglycerol (dioctadecanoyl, n-C18:0) => 1-Acyl-sn-glycero-3-phosphoglycerol (n-C18:0) + H+ + Octadecanoate (n-C18:0) in the periplasm. Phospholipase A2 (phosphatidylglycerol, n-C18:0) (periplasm), no gene assigned.
- 1-Acyl-sn-glycero-3-phosphoglycerol (n-C18:0) + H2O => Glycerophosphoglycerol + H+ + Octadecanoate (n-C18:0) in the periplasm. Lysophospholipase L1 (2-acylglycerophosphoglycerol, n-C18:0) (periplasm), encoded by WP_015263491.1.
- H2O + Phosphatidylglycerophosphate (dioctadec-11-enoyl, n-C18:1) => Phosphatidylglycerol (dioctadec-11-enoyl, n-C18:1) + Phosphate in the periplasm. Phosphatidylglycerol phosphate phosphatase (periplasm, n-C18:1) (EC 3.1.3.27), no gene assigned.
- H2O + Phosphatidylglycerol (dioctadec-11-enoyl, n-C18:1) => 2-Acyl-sn-glycero-3-phosphoglycerol (n-C18:1) + H+ + Octadecenoate (n-C18:1) in the periplasm. Phospholipase A1 (phosphatidylglycerol, n-C18:1) (periplasm), no gene assigned.
- H2O + Phosphatidylglycerol (dioctadec-11-enoyl, n-C18:1) => 1-Acyl-sn-glycero-3-phosphoglycerol (n-C18:1) + H+ + Octadecenoate (n-C18:1) in the periplasm. Phospholipase A2 (phosphatidylglycerol, n-C18:1) (periplasm), no gene assigned.
- 1-Acyl-sn-glycero-3-phosphoglycerol (n-C18:1) + H2O => Glycerophosphoglycerol + H+ + Octadecenoate (n-C18:1) in the periplasm. Lysophospholipase L1 (2-acylglycerophosphoglycerol, n-C18:1) (periplasm), encoded by WP_015263491.1.
- H2O + 1,2-ditetradec-7-enoyl-sn-glycerol 3-phosphate => 1-tetradec-7-enoyl-sn-glycerol 3-phosphate + H+ + Tetradecenoate (n-C14:1) in the periplasm. Phospholipase A2 (phosphatidate, n-C14:1) (periplasm) (EC 3.1.1.4), no gene assigned.
- 1-tetradec-7-enoyl-sn-glycerol 3-phosphate + H2O => Glycerol 3-phosphate + H+ + Tetradecenoate (n-C14:1) in the periplasm. Lysophospholipase L1 (2-acylglycerophosphotidate, n-C14:1) (periplasm) (EC 3.1.1.5), encoded by WP_015263491.1.
- H2O + Phosphatidylethanolamine (didodecanoyl, n-C12:0) => 1-Acyl-sn-glycero-3-phosphoethanolamine (n-C12:0) + Dodecanoate (n-C12:0) + H+ in the periplasm. Phospholipase A2 (phosphatidylethanolamine, n-C12:0) (periplasm), no gene assigned.
- 1-Acyl-sn-glycero-3-phosphoethanolamine (n-C12:0) + H2O => Dodecanoate (n-C12:0) + Sn-Glycero-3-phosphoethanolamine + H+ in the periplasm. Lysophospholipase L1 (2-acylglycerophosphoethanolamine, n-C12:0) (periplasm), encoded by WP_015263491.1.
- H2O + Phosphatidylethanolamine (ditetradecanoyl, n-C14:0) => 1-Acyl-sn-glycero-3-phosphoethanolamine (n-C14:0) + H+ + Tetradecanoate (n-C14:0) in the periplasm. Phospholipase A2 (phosphatidylethanolamine, n-C14:0) (periplasm), no gene assigned.
- 1-Acyl-sn-glycero-3-phosphoethanolamine (n-C14:0) + H2O => Sn-Glycero-3-phosphoethanolamine + H+ + Tetradecanoate (n-C14:0) in the periplasm. Lysophospholipase L1 (2-acylglycerophosphoethanolamine, n-C14:0) (periplasm), encoded by WP_015263491.1.
- H2O + Phosphatidylethanolamine (ditetradec-7-enoyl, n-C14:1) => 1-Acyl-sn-glycero-3-phosphoethanolamine (n-C14:1) + H+ + Tetradecenoate (n-C14:1) in the periplasm. Phospholipase A2 (phosphatidylethanolamine, n-C14:1) (periplasm), no gene assigned.
- 1-Acyl-sn-glycero-3-phosphoethanolamine (n-C14:1) + H2O => Sn-Glycero-3-phosphoethanolamine + H+ + Tetradecenoate (n-C14:1) in the periplasm. Lysophospholipase L1 (2-acylglycerophosphoethanolamine, n-C14:1) (periplasm), encoded by WP_015263491.1.
- H2O + Phosphatidylethanolamine (dihexadecanoyl, n-C16:0) => 1-Acyl-sn-glycero-3-phosphoethanolamine (n-C16:0) + H+ + Hexadecanoate (n-C16:0) in the periplasm. Phospholipase A2 (phosphatidylethanolamine, n-C16:0) (periplasm), no gene assigned.
- 1-Acyl-sn-glycero-3-phosphoethanolamine (n-C16:0) + H2O => Sn-Glycero-3-phosphoethanolamine + H+ + Hexadecanoate (n-C16:0) in the periplasm. Lysophospholipase L1 (2-acylglycerophosphoethanolamine, n-C16:0) (periplasm), encoded by WP_015263491.1.
- H2O + Phosphatidylethanolamine (dihexadec-9enoyl, n-C16:1) => 1-Acyl-sn-glycero-3-phosphoethanolamine (n-C16:1) + H+ + Hexadecenoate (n-C16:1) in the periplasm. Phospholipase A2 (phosphatidylethanolamine, n-C16:1) (periplasm), no gene assigned.
- 1-Acyl-sn-glycero-3-phosphoethanolamine (n-C16:1) + H2O => Sn-Glycero-3-phosphoethanolamine + H+ + Hexadecenoate (n-C16:1) in the periplasm. Lysophospholipase L1 (2-acylglycerophosphoethanolamine, n-C16:1) (periplasm), encoded by WP_015263491.1.
- H2O + Phosphatidylethanolamine (dioctadecanoyl, n-C18:0) => 1-Acyl-sn-glycero-3-phosphoethanolamine (n-C18:0) + H+ + Octadecanoate (n-C18:0) in the periplasm. Phospholipase A2 (phosphatidylethanolamine, n-C18:0) (periplasm), no gene assigned.
- 1-Acyl-sn-glycero-3-phosphoethanolamine (n-C18:0) + H2O => Sn-Glycero-3-phosphoethanolamine + H+ + Octadecanoate (n-C18:0) in the periplasm. Lysophospholipase L1 (2-acylglycerophosphoethanolamine, n-C18:0) (periplasm), encoded by WP_015263491.1.
- H2O + Phosphatidylethanolamine (dioctadec-11-enoyl, n-C18:1) => 1-Acyl-sn-glycero-3-phosphoethanolamine (n-C18:1) + H+ + Octadecenoate (n-C18:1) in the periplasm. Phospholipase A2 (phosphatidylethanolamine, n-C18:1) (periplasm), no gene assigned.
- 1-Acyl-sn-glycero-3-phosphoethanolamine (n-C18:1) + H2O => Sn-Glycero-3-phosphoethanolamine + H+ + Octadecenoate (n-C18:1) in the periplasm. Lysophospholipase L1 (2-acylglycerophosphoethanolamine, n-C18:1) (periplasm), encoded by WP_015263491.1.
- 5 H+ + 3 NADH + Sulfite => 3 H2O + Hydrogen sulfide + 3 NAD+ in the cytosol. Sulfite reductase, no gene assigned.

Genes: WP_015263063.1, WP_015262739.1, WP_015262733.1, WP_015261173.1, WP_015263357.1, WP_015262965.1, WP_015262979.1, WP_015262732.1, WP_015263491.1, WP_015262601.1, WP_015262857.1, WP_041219404.1

Subsystem: Glycerophospholipid metabolism